Ston2
Organism: Mus musculus (translated from human by orthology)
Evidence: text mining, prediction, high-throughput screens or automatic expansion of pathway diagrams; not curated as such by hand
Identifier: Q8BZ60
Protein name: Stonin-2

Text-mined or predicted regulation:
1. Transcription factors without a cited paper, each regulates transcription of Ston2: Atf1, Atf7, Cebpd, Cebpg, Crem, Foxk2, Gm28047, Hmbox1, Ikzf1, Irf1, Jun, Junb, Klf13, Mafb, Mafg, Mnt, Mynn, Neurod1, Nfe2, Nr2f2, Pbx2, Pknox1, Smad1, Smad4, Snai2, Snapc4, Sox6, Stat5a, Tp73, Zeb2, Znf143, Znf24, Znf318, Znf750 [ReMap, DoRothEA confidence D]; Cebpa, Ctcf, Egr1, Esr1, Ets1, Fos, Foxa1, Gata3, Hnf4a, Mitf, Prdm14, Sox2, Stat1, Tal1, Tfap2c, Tp53 [PAZAR, DoRothEA confidence D]; Creb3, Tp63 [ARACNe-GTEx, ReMap, DoRothEA confidence C]; Fosl1, Gata1, Gata2, Klf1 [JASPAR, ReMap, DoRothEA confidence C]; Irf9 [HOCOMOCO, ReMap, DoRothEA confidence C]; Klf4 [HOCOMOCO, JASPAR, ReMap, DoRothEA confidence C]; Runx1 [PAZAR, ReMap, DoRothEA confidence B]